Tetrahydrofolate biosynthesis in Thiohalomonas denitrificans

Class: Cofactor biosynthesis. Proteins placed by automatic annotation (unreviewed entries).

Sub-pathway: 2-amino-4-hydroxy-6-hydroxymethyl-7,8-dihydropteridine diphosphate from 7,8-dihydroneopterin triphosphate
Step 3 of 4: dihydroneopterin aldolase (EC 4.1.2.25); 7,8-dihydroneopterin epimerase (EC 5.1.99.8). Genes: SAMN03097708_00773 (A0A1G5PSW6)
  7,8-dihydroneopterin = 6-hydroxymethyl-7,8-dihydropterin + glycolaldehyde [RHEA:10540]
  7,8-dihydroneopterin = 7,8-dihydromonapterin [RHEA:45328]

Sub-pathway: 7,8-dihydrofolate from 2-amino-4-hydroxy-6-hydroxymethyl-7,8-dihydropteridine diphosphate and 4-aminobenzoate
Step 2 of 2: tetrahydrofolate synthase (EC 6.3.2.17); dihydrofolate synthase (EC 6.3.2.12). Genes: SAMN03097708_02543 (A0A1G5QPT1)
  (6S)-5,6,7,8-tetrahydrofolyl-(gamma-L-Glu)(n) + L-glutamate + ATP = (6S)-5,6,7,8-tetrahydrofolyl-(gamma-L-Glu)(n+1) + ADP + phosphate + H(+) [RHEA:10580]
  7,8-dihydropteroate + L-glutamate + ATP = 7,8-dihydrofolate + ADP + phosphate + H(+) [RHEA:23584]
  10-formyltetrahydrofolyl-(gamma-L-Glu)(n) + L-glutamate + ATP = 10-formyltetrahydrofolyl-(gamma-L-Glu)(n+1) + ADP + phosphate + H(+) [RHEA:51904]
  (6R)-5,10-methylenetetrahydrofolyl-(gamma-L-Glu)(n) + L-glutamate + ATP = (6R)-5,10-methylenetetrahydrofolyl-(gamma-L-Glu)(n+1) + ADP + phosphate + H(+) [RHEA:51912]

Sub-pathway: 5,6,7,8-tetrahydrofolate from 7,8-dihydrofolate
Step 1 of 1: dihydrofolate reductase (EC 1.5.1.3). Genes: SAMN03097708_01694 (A0A1G5Q9X5)
  (6S)-5,6,7,8-tetrahydrofolate + NADP(+) = 7,8-dihydrofolate + NADPH + H(+) [RHEA:15009]

Not placed at a step:
Other members. Genes: SAMN03097708_00772 (A0A1G5PU67), SAMN03097708_01078 (A0A1G5PZT6)
